thiamine diphosphate biosynthesis IV (eukaryotes)

Organism: Zea mays P39
Source: MaizeGDB_E2P2_P39 E2P2 pathway table (computationally predicted pathway/genome database)

Reactions in order:
1. 4-methyl-5-(2-phosphooxyethyl)thiazole + 4-amino-2-methyl-5-(diphosphooxymethyl)pyrimidine + H+ => thiamine phosphate + diphosphate (EC 2.5.1.3; THI-P-SYN-RXN)
   enzyme: thiamine phosphate synthase, encoded by Zm00040ab148630, Zm00040ab250350, Zm00040ab282020, Zm00040ab411660
2. thiamine phosphate + H2O => thiamine + phosphate (EC 3.1.3.100; RXNQT-4191)
   enzyme: thiamine phosphate phosphatase, encoded by Zm00040ab171830, Zm00040ab381150
3. thiamine + ATP => H+ + thiamine diphosphate + AMP (EC 2.7.6.2; THIAMIN-PYROPHOSPHOKINASE-RXN)
   enzyme: thiamine diphosphokinase, encoded by Zm00040ab140690, Zm00040ab152470, Zm00040ab303920, Zm00040ab330080

Genes (10): Zm00040ab148630, Zm00040ab250350, Zm00040ab282020, Zm00040ab411660, Zm00040ab171830, Zm00040ab381150, Zm00040ab140690, Zm00040ab152470, Zm00040ab303920, Zm00040ab330080

Identifier: PWY-6908
Synonyms: thiamin diphosphate biosynthesis IV (eukaryotes); vitamin B1 biosynthesis IV (eukaryotes); thiamine diphosphate biosynthesis (plants)
Pathway class: Thiamine Diphosphate Biosynthesis
Linked pathways: 4-amino-2-methyl-5-(diphosphooxymethyl)pyrimidine -> 4-amino-2-methyl-5-diphosphomethylpyrimidine biosynthesis II; 4-methyl-5-(2-phosphooxyethyl)thiazole -> thiazole biosynthesis III
Evidence in the reference record: computational

Summary (from the reference record of this pathway):
General Background Thiamine diphosphate, also known as vitamin B1, is known to play a fundamental role in energy metabolism. It is an essential cofactor for a variety of enzymes such as transketolase, pyruvate dehydrogenase, pyruvate decarboxylase, and α-ketoglutarate dehydrogenase [PMID 15326535]. Its discovery followed from the original early research on the anti-beriberi factor found in rice bran. Beriberi, a neurological disease, was particularly prevalent in Asia, where the refining of rice resulted in the removal of the thiamine-containing husk. Thiamine is synthesized de novo by microorganisms, plants and some lower eukaryotes (e.g. Plasmodium), but not by higher eukaryotes, which must obtain it through their diet. About This Pathway Thiamine biosynthesis is composed of the separate formation of the pyrimidine and thiazole moieties, which are subsequently coupled to form thiamine phosphate (see thiamine diphosphate biosynthesis II (Bacillus)). This pathway describes the last part of the thiamine biosynthesis pathway in Staphylococcus aureus - the coupling of the two moieties of thiamine, the thiazole and the pyrimidine, forming thiamine phosphate, and its phosphorylation to the biologically active form, thiamine diphosphate. While most bacteria achieve this phosphorylation in a single step, catalyzed by thiamine monophosphate kinase (thiL) (see thiamine diphosphate biosynthesis II (Bacillus)), eukaryotes lack that enzyme and instead utilize a pathway where thiamine phosphate is first dephosphorylated to thiamine, which is then diphosphorylated to thiamine diphosphate (see superpathway of thiamine diphosphate biosynthesis III (eukaryotes)) [PMID 19888457]. The first step in this pathway is catalyzed in Arabidopsis by the TH1 gene product, a multifunctional, chloroplast-localized protein capable of catalyzing several sequential steps in thiamine (vitamin B1) biosynthesis [PMID 17174261, 16666289]. The next step, Thiamine phosphate phosphatase, has been detected in partially purified Arabidopsis extracts, and was associated with a low molecular weight (~10 kD) protein [PMID 16666289]. However, the exact identity of this enzyme is still not known. The last step in the pathway is catalyzed in Arabidopsis by two similar cytosolic proteins, TPK1 and TPK2 [PMID 17611796]. The subcellular compartmentalization of thiamine biosynthesis is a subject of on-going investigation. While the Arabidopsis proteins TH1, ThiC, and TH1, which catalyze the early parts of the pathway, all localize to the chloroplasts [PMID 18048325, 18332905, 17174261, 11575719], the downstream TPK1 and TPK2 enzymes are both cytosolic in Arabidopsis [PMID 17611796], suggesting that intermediates in the vitamin B1 biosynthesis pathway may need to be transported out of organelles for TPP synthesis to be completed.
